# RNA processing > organelle machinery > RNA homeostasis > plastidial mRNA stabilisation > stability factor (SVR7)

Organism: Manihot esculenta
Source: MapMan bin assignment (MapMan store resource 540)

Genes assigned to this bin (1):
- LOC110621164 (pentatricopeptide repeat-containing protein At4g16390, chloroplastic)

Identifier: 16.6.3.3.9
Parent bin: RNA processing > organelle machinery > RNA homeostasis > plastidial mRNA stabilisation
